Sema4D in semaphorin signaling

Organism: Rattus norvegicus
Source: Reactome R-RNO-400685

Inferred computationally, by protein orthology, from the curated human pathway; names of forms and residue numbers follow that pathway's proteins.

References, PMID: 14770294, 16314868, 15818466

Parent pathway: Semaphorin interactions
Sub-pathways:
- Sema4D mediated inhibition of cell attachment and migration
- Sema4D induced cell migration and growth-cone collapse

Members (sub-pathways included) (15): Arhgap35, Arhgef11, Arhgef12, Erbb2, Met, Plxnb1, Rac1, Rhoa, Rhob, Rhoc, Rnd1, Rock1, Rock2, Rras, Sema4d